Organism: Lysobacter soli. Proteins placed by automatic annotation (unreviewed entries).

Sub-pathway: carbamoyl phosphate from L-arginine
Step 1 of 2: arginine deiminase (EC 3.5.3.6). Genes: arcA (DX912_08945, A0A3D8VD90)
  L-arginine + H2O = L-citrulline + NH4(+) [RHEA:19597]

Pathway: L-arginine degradation via ADI pathway (amino-acid degradation) in Lysobacter soli.
